Pathway: Tyrosine metabolism - Pseudomonas abietaniphila
KEGG pathway pabn00350
Organism: Pseudomonas abietaniphila (Prokaryotes > Bacteria > other Gammaproteobacteria > Pseudomonas)
Projected from a reference pathway through KEGG orthologs, so not all of it need apply to this organism.
Only part of this genome's gene assignments is listed here.
Class: Metabolism > Amino acid metabolism

[Reactions]
  L-Tyrosine <=> 3-(4-Hydroxyphenyl)pyruvate. L-Tyrosine + 2-Oxoglutarate <=> 3-(4-Hydroxyphenyl)pyruvate + L-Glutamate (R00734, EC 2.6.1.9). Catalysed by histidinol-phosphate aminotransferase: hisC (ABDX87_06300), hisC (ABDX87_08835).
  Homogentisate => 4-Maleylacetoacetate. Homogentisate + Oxygen <=> 4-Maleylacetoacetate (R02519, EC 1.13.11.5). Catalysed by homogentisate 1,2-dioxygenase: hmgA (ABDX87_23340).
  4-Maleylacetoacetate <=> 4-Fumarylacetoacetate (R03181, EC 5.2.1.2). Catalysed by maleylacetoacetate isomerase: maiA (ABDX87_23325).
